Glycerolipid metabolism - Pseudomonas plecoglossicida
KEGG pathway ppj00561
Organism: Pseudomonas plecoglossicida (Prokaryotes > Bacteria > other Gammaproteobacteria > Pseudomonas)
Derived from the reference map by orthology, which does not show that the pathway is active here.
Class: Metabolism > Lipid metabolism

[Acylglycerol degradation (module M00098, partly present)]
1. Triacylglycerol => 1,2-Diacyl-sn-glycerol. Triacylglycerol + H2O <=> 1,2-Diacyl-sn-glycerol + Fatty acid (R02250, EC 3.1.1.3). Catalysed by triacylglycerol lipase: RK21_05678.
2. 1,2-Diacyl-sn-glycerol => 1-Acylglycerol. 1,2-Diacyl-sn-glycerol + H2O <=> 1-Acylglycerol + Fatty acid (R02687, EC 3.1.1.3). Catalysed by triacylglycerol lipase: RK21_05678.
3. 1-Acylglycerol => Glycerol. Reaction R01351. No gene is listed for this step.

[Further reactions]
* sn-Glycerol 3-phosphate => 1-Acyl-sn-glycerol 3-phosphate. sn-Glycerol 3-phosphate + Acyl-CoA <=> 1-Acyl-sn-glycerol 3-phosphate + CoA (R00851, EC 2.3.1.15). Catalysed by glycerol-3-phosphate O-acyltransferase: RK21_03831.
* 1-Acyl-sn-glycerol 3-phosphate => Phosphatidate. Phosphatidate + CoA <=> 1-Acyl-sn-glycerol 3-phosphate + Acyl-CoA (R02241, EC 2.3.1.51). Catalysed by 1-acyl-sn-glycerol-3-phosphate acyltransferase: RK21_05144, RK21_03546.
* Glycerol => sn-Glycerol 3-phosphate. ATP + Glycerol <=> ADP + sn-Glycerol 3-phosphate (R00847, EC 2.7.1.30). Catalysed by glycerol kinase: RK21_00347.
* Acyl phosphate + sn-Glycerol 3-phosphate => 1-Acyl-sn-glycerol 3-phosphate. Acyl phosphate + sn-Glycerol 3-phosphate <=> 1-Acyl-sn-glycerol 3-phosphate + Orthophosphate (R12241, EC 2.3.1.275). Catalysed by acyl phosphate:glycerol-3-phosphate acyltransferase: RK21_04626.
* 1,2-Diacyl-sn-glycerol => Phosphatidate. ATP + 1,2-Diacyl-sn-glycerol <=> ADP + Phosphatidate (R02240, EC 2.7.1.107). Catalysed by diacylglycerol kinase (ATP): RK21_03769.
* Glycerol <=> Glycerone. Glycerol + NAD+ <=> Glycerone + NADH + H+ (R01034, EC 1.1.1.6). Catalysed by glycerol dehydrogenase: RK21_02591, RK21_02594.
* D-Glyceraldehyde <=> D-Glycerate. D-Glyceraldehyde + NAD+ + H2O <=> D-Glycerate + NADH + H+ (R01752, EC 1.2.1.3). Catalysed by aldehyde dehydrogenase (NAD+): RK21_01450.
* D-Glycerate => 2-Phospho-D-glycerate. D-Glycerate + ATP <=> 2-Phospho-D-glycerate + ADP (R08572, EC 2.7.1.165). Catalysed by glycerate 2-kinase: RK21_01930; glycerate 2-kinase: RK21_00805.
* Glycerol <=> D-Glyceraldehyde. Glycerol + NADP+ <=> D-Glyceraldehyde + NADPH + H+ (R01041, EC 1.1.1.2). Catalysed by alcohol dehydrogenase (NADP+): RK21_01344.
* Acyl-[acyl-carrier protein] => Acyl phosphate. Acyl-[acyl-carrier protein] + Orthophosphate <=> Acyl phosphate + Acyl-carrier protein (R12240, EC 2.3.1.274). Catalysed by phosphate acyltransferase: RK21_03482.
